L-lysine degradation via saccharopine pathway in Loktanella atrilutea

Class: Amino-acid degradation. Proteins placed by automatic annotation (unreviewed entries).

Sub-pathway: glutaryl-CoA from L-lysine
Step 6 of 6: dihydrolipoyllysine-residue succinyltransferase (EC 2.3.1.61). Genes: SAMN05444339_102435 (A0A1M4XCR3)
  N(6)-[(R)-dihydrolipoyl]-L-lysyl-[protein] + succinyl-CoA = N(6)-[(R)-S(8)-succinyldihydrolipoyl]-L-lysyl-[protein] + CoA [RHEA:15213]
